5-methoxycarbonylmethyl-2-thiouridine-tRNA biosynthesis in Dibothriocephalus latus

Class: tRNA modification. Proteins placed by automatic annotation (unreviewed entries).

Other members. Genes: DILT_LOCUS2038 (A0A3P6RIQ2), DILT_LOCUS6834 (A0A3P7LJP0), DILT_LOCUS5300 (A0A3P7NJ90), DILT_LOCUS8057 (A0A3P7P2P9), DILT_LOCUS17805 (A0A3P7P8Y3)
